Organism: Jatrophihabitans endophyticus. Proteins placed by automatic annotation (unreviewed entries).

Member: glycerol-3-phosphate dehydrogenase [NAD(P)(+)] (EC 1.1.1.94); glycerol-3-phosphate dehydrogenase (NAD(+)) (EC 1.1.1.8). Genes: gpsA (SAMN05443575_0448, A0A1M5D3R0)
  sn-glycerol 3-phosphate + NAD(+) = dihydroxyacetone phosphate + NADH + H(+) [RHEA:11092]
  sn-glycerol 3-phosphate + NADP(+) = dihydroxyacetone phosphate + NADPH + H(+) [RHEA:11096]

Pathway: glycerophospholipid metabolism (membrane lipid metabolism) in Jatrophihabitans endophyticus.
